A KEGG organism pathway
Organism: Paraclostridium bifermentans (Prokaryotes > Bacteria > Clostridia > Paraclostridium)
Projected from a reference pathway through KEGG orthologs, so not all of it need apply to this organism.
Only part of this genome's gene assignments is listed here.

Reaction sequence 1 (genes listed for only part of it):
(1) Ammonia => L-Glutamine. ATP + L-Glutamate + Ammonia <=> ADP + Orthophosphate + L-Glutamine (R00253, EC 6.3.1.2). Catalysed by glutamine synthetase: KXZ80_11565.
(2) L-Glutamine => Carbamoyl phosphate. 2 ATP + L-Glutamine + HCO3- + H2O <=> 2 ADP + Orthophosphate + L-Glutamate + Carbamoyl phosphate (R00575, EC 6.3.5.5). Catalysed by carbamoyl-phosphate synthase large subunit: carB (KXZ80_15540); carbamoyl-phosphate synthase small subunit: carA (KXZ80_15545).
(3) Carbamoyl phosphate => L-Citrulline. Carbamoyl phosphate + L-Ornithine <=> Orthophosphate + L-Citrulline (R01398, EC 2.1.3.3). Catalysed by ornithine carbamoyltransferase: argF (KXZ80_04555), argF (KXZ80_10685).
(4) L-Citrulline => N-(L-Arginino)succinate. Reaction R01954.
(5) N-(L-Arginino)succinate => L-Arginine. Reaction R01086.
(6) L-Arginine => CO2 + Ammonia. Reaction R13308.

Further reactions:
* L-Arginine => L-Ornithine + Urea. L-Arginine + H2O <=> L-Ornithine + Urea (R00551, EC 3.5.3.1). Catalysed by arginase: rocF (KXZ80_03065).
* L-Glutamate <=> Ammonia. L-Glutamate + NAD+ + H2O <=> 2-Oxoglutarate + Ammonia + NADH + H+ (R00243, EC 1.4.1.2). Catalysed by glutamate dehydrogenase: KXZ80_14940, KXZ80_16635.
* Ammonia <=> Carbamoyl phosphate. ATP + Ammonia + HCO3- <=> ADP + Carbamoyl phosphate + H2O (R00150, EC 2.7.2.2). Catalysed by carbamate kinase: KXZ80_08970, arcC (KXZ80_10680).
* L-Arginine <=> L-Citrulline. L-Arginine + H2O <=> L-Citrulline + Ammonia (R00552, EC 3.5.3.6). Catalysed by arginine deiminase: arcA (KXZ80_10690).
* L-Glutamine => Ammonia. L-Glutamine + H2O <=> L-Glutamate + Ammonia (R00256, EC 3.5.1.2, 6.3.5.5). Catalysed by glutaminase: glsA (KXZ80_08235), glsA (KXZ80_14155); carbamoyl-phosphate synthase large subunit: carB; carbamoyl-phosphate synthase small subunit: carA.
* 2-Oxoglutarate => L-Glutamate. L-Aspartate + 2-Oxoglutarate <=> Oxaloacetate + L-Glutamate (R00355, EC 2.6.1.1). Catalysed by aspartate aminotransferase: KXZ80_00800, KXZ80_00925, KXZ80_08775, KXZ80_11590.

Name of this pathway: Arginine biosynthesis - Paraclostridium bifermentans
KEGG pathway pbif00220
Class: Metabolism > Amino acid metabolism
